A KEGG organism pathway
Organism: Austwickia sp. Fred_18-Q3-R57-64_BATAC.85v2 (Prokaryotes > Bacteria > Actinomycetota > Austwickia)
Derived from the reference map by orthology, which does not show that the pathway is active here.

Reaction sequence 1
1. 5-(2-Hydroxyethyl)-4-methylthiazole => 4-Methyl-5-(2-phosphooxyethyl)thiazole. ATP + 5-(2-Hydroxyethyl)-4-methylthiazole <=> ADP + 4-Methyl-5-(2-phosphooxyethyl)thiazole (R04448, EC 2.7.1.50). Catalysed by hydroxyethylthiazole kinase: thiM (IPK37_10450).
2. New starting compound: 4-Amino-5-hydroxymethyl-2-methylpyrimidine => 4-Amino-2-methyl-5-(phosphooxymethyl)pyrimidine. ATP + 4-Amino-5-hydroxymethyl-2-methylpyrimidine <=> ADP + 4-Amino-2-methyl-5-(phosphooxymethyl)pyrimidine (R03471, EC 2.7.1.49). Catalysed by hydroxymethylpyrimidine/phosphomethylpyrimidine kinase: thiD (IPK37_10440).
3. 4-Amino-2-methyl-5-(phosphooxymethyl)pyrimidine => 4-Amino-5-hydroxymethyl-2-methylpyrimidine diphosphate. ATP + 4-Amino-2-methyl-5-(phosphooxymethyl)pyrimidine <=> ADP + 4-Amino-5-hydroxymethyl-2-methylpyrimidine diphosphate (R04509, EC 2.7.4.7). Catalysed by hydroxymethylpyrimidine/phosphomethylpyrimidine kinase: thiD.
4. 4-Amino-5-hydroxymethyl-2-methylpyrimidine diphosphate + 4-Methyl-5-(2-phosphooxyethyl)thiazole => Thiamin monophosphate. 4-Amino-5-hydroxymethyl-2-methylpyrimidine diphosphate + 4-Methyl-5-(2-phosphooxyethyl)thiazole <=> Diphosphate + Thiamin monophosphate (R03223, EC 2.5.1.3). Catalysed by thiamine-phosphate pyrophosphorylase: IPK37_07460, thiE (IPK37_10445).

Reaction sequence 2 (genes listed for only part of it)
1. Sulfur-carrier protein => Adenylyl-[sulfur-carrier protein]. Sulfur-carrier protein + ATP <=> Adenylyl-[sulfur-carrier protein] + Diphosphate (R07459, EC 2.7.7.73). Catalysed by sulfur carrier protein ThiS adenylyltransferase: thiF (IPK37_07475).
2. Adenylyl-[sulfur-carrier protein] => Thiocarboxy-[sulfur-carrier protein]. Reaction R07461. No gene is listed for this step.
3. New starting compound: L-Tyrosine => Iminoglycine. L-Tyrosine + S-Adenosyl-L-methionine + Reduced acceptor <=> Iminoglycine + 4-Cresol + 5'-Deoxyadenosine + L-Methionine + Acceptor (R10246, EC 4.1.99.19). Catalysed by 2-iminoacetate synthase: thiH (IPK37_07465).
4. 1-Deoxy-D-xylulose 5-phosphate + Iminoglycine + Thiocarboxy-[sulfur-carrier protein] => 2-[(2R,5Z)-2-Carboxy-4-methylthiazol-5(2H)-ylidene]ethyl phosphate. 1-Deoxy-D-xylulose 5-phosphate + Iminoglycine + Thiocarboxy-[sulfur-carrier protein] <=> 2-[(2R,5Z)-2-Carboxy-4-methylthiazol-5(2H)-ylidene]ethyl phosphate + Sulfur-carrier protein + 2 H2O (R10247, EC 2.8.1.10). Catalysed by thiazole synthase: IPK37_07470.
5. 2-[(2R,5Z)-2-Carboxy-4-methylthiazol-5(2H)-ylidene]ethyl phosphate => 2-(2-Carboxy-4-methylthiazol-5-yl)ethyl phosphate. Reaction R09977. No gene is listed for this step.
6. New starting compound: Aminoimidazole ribotide => 4-Amino-2-methyl-5-(phosphooxymethyl)pyrimidine. Reaction R03472. No gene is listed for this step.
7. 4-Amino-2-methyl-5-(phosphooxymethyl)pyrimidine => 4-Amino-5-hydroxymethyl-2-methylpyrimidine diphosphate. Reaction R04509 (thiD), as in step 3 of reaction sequence 1.
8. 4-Amino-5-hydroxymethyl-2-methylpyrimidine diphosphate + 2-(2-Carboxy-4-methylthiazol-5-yl)ethyl phosphate => Thiamin monophosphate. 4-Amino-5-hydroxymethyl-2-methylpyrimidine diphosphate + 2-(2-Carboxy-4-methylthiazol-5-yl)ethyl phosphate <=> Thiamin monophosphate + Diphosphate + CO2 (R10712, EC 2.5.1.3). Catalysed by thiamine-phosphate pyrophosphorylase: IPK37_07460, thiE.
9. Thiamin monophosphate => Thiamin diphosphate. ATP + Thiamin monophosphate <=> ADP + Thiamin diphosphate (R00617, EC 2.7.4.16). Catalysed by thiamine-monophosphate kinase: thiL (IPK37_01115).

Further reactions
* Thiamin diphosphate => Thiamin triphosphate. Thiamin diphosphate + ADP <=> Thiamin triphosphate + AMP (R11319, EC 2.7.4.3). Catalysed by adenylate kinase: IPK37_13395.
* Thiamine => 4-Amino-5-hydroxymethyl-2-methylpyrimidine + 5-(2-Hydroxyethyl)-4-methylthiazole. Thiamine + H2O <=> 4-Amino-5-hydroxymethyl-2-methylpyrimidine + 5-(2-Hydroxyethyl)-4-methylthiazole + H+ (R02133, EC 3.5.99.2). Catalysed by thiaminase (transcriptional activator TenA): IPK37_06600, IPK37_10435.
* 4-Amino-5-aminomethyl-2-methylpyrimidine => 4-Amino-5-hydroxymethyl-2-methylpyrimidine. 4-Amino-5-aminomethyl-2-methylpyrimidine + H2O <=> 4-Amino-5-hydroxymethyl-2-methylpyrimidine + Ammonia (R09993, EC 3.5.99.2). Catalysed by thiaminase (transcriptional activator TenA): IPK37_06600, IPK37_10435.
* D-Glyceraldehyde 3-phosphate + Pyruvate => 1-Deoxy-D-xylulose 5-phosphate. Pyruvate + D-Glyceraldehyde 3-phosphate <=> 1-Deoxy-D-xylulose 5-phosphate + CO2 (R05636, EC 2.2.1.7). Catalysed by 1-deoxy-D-xylulose-5-phosphate synthase: IPK37_18695.
* [Enzyme]-cysteine + L-Cysteine => [Enzyme]-S-sulfanylcysteine. [Enzyme]-cysteine + L-Cysteine <=> [Enzyme]-S-sulfanylcysteine + L-Alanine (R07460, EC 2.8.1.7). Catalysed by cysteine desulfurase: IPK37_01455.

The pathway described above: Thiamine metabolism - Austwickia sp. Fred_18-Q3-R57-64_BATAC.85v2
KEGG pathway aus00730
Class: Metabolism > Metabolism of cofactors and vitamins

Modules complete in this genome
* Thiamine salvage pathway, HMP/HET => TMP (M00899)
